# Mismatch repair - Paenibacillus chitinolyticus
KEGG pathway pchi03430
Organism: Paenibacillus chitinolyticus (Prokaryotes > Bacteria > Bacilli > Paenibacillus)
Derived from the reference map by orthology, which does not show that the pathway is active here.
Class: Genetic Information Processing > Replication and repair

DNA mismatch repair (MMR) is a highly conserved biological pathway that plays a key role in maintaining genomic stability. MMR corrects DNA mismatches generated during DNA replication, thereby preventing mutations from becoming permanent in dividing cells. MMR also suppresses homologous recombination and was recently shown to play a role in DNA damage signaling. Defects in MMR are associated with genome-wide instability, predisposition to certain types of cancer including HNPCC, resistance to certain chemotherapeutic agents, and abnormalities in meiosis and sterility in mammalian systems. The Escherichia coli MMR pathway has been extensively studied and is well characterized. In E. coli, the mismatch-activated MutS-MutL-ATP complex licenses MutH to incise the nearest unmethylated GATC sequence. UvrD and an exonuclease generate a gap. This gap is filled by pol III and DNA ligase. The GATC sites are then methylated by Dam. Several human MMR proteins have been identified based on their homology to E. coli MMR proteins. These include human homologs of MutS and MutL. Although E. coli MutS and MutL proteins are homodimers, human MutS and MutL homologs are heterodimers. The role of hemimethylated dGATC sites as a signal for strand discrimination is not conserved from E. coli to human. Human MMR is presumed to be nick-directed in vivo, and is thought to discriminate daughter and template strands using a strand-specific nick.

## Genes
- mutS (PC41400_12985): DNA mismatch repair protein MutS [K03555]
- PC41400_06950: endonuclease MutS2 [K07456]
- PC41400_17935: DNA mismatch repair protein MutS [K07456]
- PC41400_12995: DNA mismatch repair endonuclease MutL [K03572]
- pcrA (PC41400_02960): DNA helicase PcrA [K03657; EC 5.6.2.4]
- PC41400_13655: helicase [K03657; EC 5.6.2.4]
- PC41400_20770: DNA helicase UvrD [K03657; EC 5.6.2.4]
- PC41400_26430: DNA helicase UvrD [K03657; EC 5.6.2.4]
- PC41400_11185: exodeoxyribonuclease VII large subunit [K03601; EC 3.1.11.6]
- xseB (PC41400_11190): exodeoxyribonuclease VII small subunit [K03602; EC 3.1.11.6]
- recJ (PC41400_24205): single-stranded-DNA-specific exonuclease RecJ [K07462; EC 3.1.-.-]
- PC41400_02005: single-stranded DNA-binding protein [K03111]
- PC41400_08665: DNA polymerase III subunit alpha [K02337; EC 2.7.7.7]
- PC41400_15135: DNA polymerase III subunit alpha [K02337; EC 2.7.7.7]
- polC (PC41400_21235): PolC-type DNA polymerase III [K03763; EC 2.7.7.7]
- PC41400_02115: DNA polymerase III subunit beta [K02338; EC 2.7.7.7]
- PC41400_29370: DNA polymerase III subunit gamma/tau [K02343; EC 2.7.7.7]
- PC41400_29745: DNA polymerase III subunit gamma/tau [K02343; EC 2.7.7.7]
- PC41400_23445: DNA polymerase III subunit delta [K02340; EC 2.7.7.7]
- holB (PC41400_03020): DNA polymerase III subunit delta' [K02341; EC 2.7.7.7]
- PC41400_10085: DNA polymerase III subunit epsilon [K02342; EC 2.7.7.7]
- PC41400_02965: NAD-dependent DNA ligase LigA [K01972; EC 6.5.1.2]
